# Sulfur metabolism - Streptomyces xiamenensis
KEGG pathway sxi00920
Organism: Streptomyces xiamenensis (Prokaryotes > Bacteria > Actinomycetota > Streptomyces)
Derived from the reference map by orthology, which does not show that the pathway is active here.
Class: Metabolism > Energy metabolism

Assimilatory sulfate reduction, sulfate => H2S (module M00176, complete in this genome)
Step 1: Sulfate <=> Adenylyl sulfate. ATP + Sulfate <=> Diphosphate + Adenylyl sulfate (R00529, EC 2.7.7.4). Catalysed by sulfate adenylyltransferase subunit 1: SXIM_46840; sulfate adenylyltransferase subunit 2: SXIM_46850.
Step 2: Adenylyl sulfate => 3'-Phosphoadenylyl sulfate. ATP + Adenylyl sulfate <=> ADP + 3'-Phosphoadenylyl sulfate (R00509, EC 2.7.1.25). Catalysed by adenylylsulfate kinase: SXIM_46860.
Step 3: 3'-Phosphoadenylyl sulfate => Sulfite. Thioredoxin + 3'-Phosphoadenylyl sulfate <=> Thioredoxin disulfide + Sulfite + Adenosine 3',5'-bisphosphate (R02021, EC 1.8.4.8). Catalysed by phosphoadenosine phosphosulfate reductase: SXIM_46870.
Step 4: Sulfite <=> Hydrogen sulfide. Hydrogen sulfide + 6 Oxidized ferredoxin + 3 H2O <=> Sulfite + 6 Reduced ferredoxin + 6 H+ (R00859, EC 1.8.7.1). Catalysed by sulfite reductase (ferredoxin): SXIM_46890.

Further reactions
* O-Acetyl-L-serine + Hydrogen sulfide => L-Cysteine. O-Acetyl-L-serine + Hydrogen sulfide <=> L-Cysteine + Acetate (R00897, EC 2.5.1.47). Catalysed by cysteine synthase: SXIM_07130.
* Thiosulfate => Tetrathionate. 2 Thiosulfate + Decylubiquinone <=> Tetrathionate + Decylubiquinol (R07177, EC 1.8.5.2). Catalysed by thiosulfate dehydrogenase (quinone) large subunit: SXIM_33460, SXIM_01250.
* O-Succinyl-L-homoserine + Hydrogen sulfide => Succinate + L-Homocysteine. O-Succinyl-L-homoserine + Hydrogen sulfide <=> L-Homocysteine + Succinate (R01288, EC 2.5.1.48). Catalysed by cystathionine gamma-synthase: SXIM_35460.
* Thiosulfate => Sulfite. Thiosulfate + Cyanide ion <=> Sulfite + Thiocyanate (R01931, EC 2.8.1.1). Catalysed by thiosulfate/3-mercaptopyruvate sulfurtransferase: SXIM_45850, SXIM_30900.
* Alkanesulfonate => Sulfite. Alkanesulfonate + Reduced FMN + Oxygen <=> Aldehyde + FMN + Sulfite + H2O (R07210, EC 1.14.14.5). Catalysed by FMN reductase: SXIM_52970, SXIM_46770; alkanesulfonate monooxygenase: SXIM_48710.
* Methanesulfonic acid => Sulfite. Methanesulfonic acid + Reduced FMN + Oxygen <=> FMN + Sulfite + H2O + Formaldehyde (R10206, EC 1.14.14.34, 1.14.14.5). Catalysed by FMN reductase: SXIM_52970, SXIM_46770; alkanesulfonate monooxygenase: SXIM_48710.

Other genes on the map
* SXIM_46820: ABC transporter, substrate-binding protein, aliphatic sulfonates family protein [K15553]
* SXIM_46800: sulfate ABC transporter permease [K15554]
* SXIM_46810: sulfate abc transporter atp-binding protein [K15555; EC 7.6.2.14]

Modules complete in this genome
* Assimilatory sulfate reduction, sulfate => H2S (M00176)
